Redox homeostasis > enzymatic reactive oxygen scavenging > glutathione peroxidase
Pisum sativum, MapMan bin assignment (PLAZA 5.0)

Identifier: 10.2.3
Parent bin: Redox homeostasis > enzymatic reactive oxygen scavenging

Genes assigned to this bin (8):
- Psat3g020440
- Psat3g065600
- Psat6g026280
- Psat6g061240
- Psat7g006120
- Psat7g006160
- Psat7g032560
- Psat7g032600
